# Fatty acid biosynthesis - Faecalibaculum rodentium
KEGG pathway fro00061
Organism: Faecalibaculum rodentium (Prokaryotes > Bacteria > other Bacillota > Faecalibaculum)
The steps and any description are KEGG's general ones. This genome's genes are matched to them by orthology.
Class: Metabolism > Lipid metabolism

[Reactions]
* Acetoacetyl-[acp] <=> (3R)-3-Hydroxybutanoyl-[acyl-carrier protein]. (3R)-3-Hydroxybutanoyl-[acyl-carrier protein] + NADP+ <=> Acetoacetyl-[acp] + NADPH + H+ (R04533, EC 1.1.1.100). Catalysed by 3-oxoacyl-[acyl-carrier protein] reductase: AALO17_13890.
* 3-Oxohexanoyl-[acp] <=> (3R)-3-Hydroxyhexanoyl-[acyl-carrier protein]. (3R)-3-Hydroxyhexanoyl-[acyl-carrier protein] + NADP+ <=> 3-Oxohexanoyl-[acp] + NADPH + H+ (R04953, EC 1.1.1.100). Catalysed by 3-oxoacyl-[acyl-carrier protein] reductase: AALO17_13890.
* 3-Oxooctanoyl-[acp] <=> (3R)-3-Hydroxyoctanoyl-[acyl-carrier protein]. (3R)-3-Hydroxyoctanoyl-[acyl-carrier protein] + NADP+ <=> 3-Oxooctanoyl-[acp] + NADPH + H+ (R04536, EC 1.1.1.100). Catalysed by 3-oxoacyl-[acyl-carrier protein] reductase: AALO17_13890.
* 3-Oxodecanoyl-[acp] <=> (3R)-3-Hydroxydecanoyl-[acyl-carrier protein]. (3R)-3-Hydroxydecanoyl-[acyl-carrier protein] + NADP+ <=> 3-Oxodecanoyl-[acp] + NADPH (R04534, EC 1.1.1.100). Catalysed by 3-oxoacyl-[acyl-carrier protein] reductase: AALO17_13890.
* 3-Oxododecanoyl-[acp] <=> (3R)-3-Hydroxydodecanoyl-[acyl-carrier protein]. (3R)-3-Hydroxydodecanoyl-[acyl-carrier protein] + NADP+ <=> 3-Oxododecanoyl-[acp] + NADPH + H+ (R04964, EC 1.1.1.100). Catalysed by 3-oxoacyl-[acyl-carrier protein] reductase: AALO17_13890.
* 3-Oxotetradecanoyl-[acp] <=> (3R)-3-Hydroxytetradecanoyl-[acyl-carrier protein]. (3R)-3-Hydroxytetradecanoyl-[acyl-carrier protein] + NADP+ <=> 3-Oxotetradecanoyl-[acp] + NADPH + H+ (R04566, EC 1.1.1.100). Catalysed by 3-oxoacyl-[acyl-carrier protein] reductase: AALO17_13890.
* 3-Oxohexadecanoyl-[acp] <=> (3R)-3-Hydroxypalmitoyl-[acyl-carrier protein]. (3R)-3-Hydroxypalmitoyl-[acyl-carrier protein] + NADP+ <=> 3-Oxohexadecanoyl-[acp] + NADPH + H+ (R04543, EC 1.1.1.100). Catalysed by 3-oxoacyl-[acyl-carrier protein] reductase: AALO17_13890.
* 3-Oxoacyl-[acyl-carrier protein] <=> (3R)-3-Hydroxyacyl-[acyl-carrier protein]. (3R)-3-Hydroxyacyl-[acyl-carrier protein] + NADP+ <=> 3-Oxoacyl-[acyl-carrier protein] + NADPH + H+ (R02767, EC 1.1.1.100). Catalysed by 3-oxoacyl-[acyl-carrier protein] reductase: AALO17_13890.
* 3-Oxostearoyl-[acp] <=> (3R)-3-Hydroxyoctadecanoyl-[acyl-carrier protein]. 3-Oxostearoyl-[acp] + NADPH + H+ <=> (3R)-3-Hydroxyoctadecanoyl-[acyl-carrier protein] + NADP+ (R07763, EC 1.1.1.100). Catalysed by 3-oxoacyl-[acyl-carrier protein] reductase: AALO17_13890.

[Other genes on the map]
* AALO17_23430: hypothetical protein [K02078]
